A KEGG organism pathway
Organism: Nocardioides mesophilus (Prokaryotes > Bacteria > Actinomycetota > Nocardioides)
Projected from a reference pathway through KEGG orthologs, so not all of it need apply to this organism.

Reaction sequence 1:
Step 1: 3-Methyl-2-oxobutanoic acid + Acetyl-CoA => alpha-Isopropylmalate. alpha-Isopropylmalate + CoA <=> Acetyl-CoA + 3-Methyl-2-oxobutanoic acid + H2O (R01213, EC 2.3.3.13). Catalysed by 2-isopropylmalate synthase: leuA (H9L09_02330), H9L09_16390.
Step 2: alpha-Isopropylmalate <=> (2R,3S)-3-Isopropylmalate. alpha-Isopropylmalate <=> 2-Isopropylmaleate + H2O (R03968, EC 4.2.1.33). Catalysed by 3-isopropylmalate/(R)-2-methylmalate dehydratase large subunit: leuC (H9L09_16480); 3-isopropylmalate/(R)-2-methylmalate dehydratase small subunit: leuD (H9L09_16485). Then: (2R,3S)-3-Isopropylmalate <=> 2-Isopropylmaleate + H2O (R04001, EC 4.2.1.33). Catalysed by 3-isopropylmalate/(R)-2-methylmalate dehydratase large subunit: leuC; 3-isopropylmalate/(R)-2-methylmalate dehydratase small subunit: leuD.
Step 3: (2R,3S)-3-Isopropylmalate => 4-Methyl-2-oxopentanoate. (2R,3S)-3-Isopropylmalate + NAD+ <=> (2S)-2-Isopropyl-3-oxosuccinate + NADH + H+ (R04426, EC 1.1.1.85). Catalysed by 3-isopropylmalate dehydrogenase: H9L09_16370. Then: 4-Methyl-2-oxopentanoate + CO2 <=> (2S)-2-Isopropyl-3-oxosuccinate (R01652). Non-enzymatic.

Reaction sequence 2 (genes listed for only part of it):
Step 1: Pyruvate => (S)-2-Acetolactate. (S)-2-Acetolactate + CO2 <=> 2 Pyruvate (R00226, EC 2.2.1.6). Catalysed by acetolactate synthase I/II/III large subunit: H9L09_16320; acetolactate synthase I/III small subunit: ilvN (H9L09_16325).
Step 2: (S)-2-Acetolactate <=> 3-Hydroxy-3-methyl-2-oxobutanoic acid (R05071, EC 1.1.1.86). Catalysed by ketol-acid reductoisomerase: ilvC (H9L09_16330).
Step 3: 3-Hydroxy-3-methyl-2-oxobutanoic acid <=> (R)-2,3-Dihydroxy-3-methylbutanoate. (R)-2,3-Dihydroxy-3-methylbutanoate + NADP+ <=> 3-Hydroxy-3-methyl-2-oxobutanoic acid + NADPH + H+ (R04440, EC 1.1.1.86). Catalysed by ketol-acid reductoisomerase: ilvC.
- Alternative to steps 2-3: (S)-2-Acetolactate => (R)-2,3-Dihydroxy-3-methylbutanoate. (R)-2,3-Dihydroxy-3-methylbutanoate + NADP+ <=> (S)-2-Acetolactate + NADPH + H+ (R04439, EC 1.1.1.86). Catalysed by ketol-acid reductoisomerase: ilvC.
Step 4: (R)-2,3-Dihydroxy-3-methylbutanoate => 3-Methyl-2-oxobutanoic acid. Reaction R04441. No gene is listed for this step.
Step 5: 3-Methyl-2-oxobutanoic acid => L-Valine. L-Valine + 2-Oxoglutarate <=> 3-Methyl-2-oxobutanoic acid + L-Glutamate (R01214, EC 2.6.1.42). Catalysed by branched-chain amino acid aminotransferase: H9L09_16375, H9L09_18850, H9L09_19100.
Step 6: New starting compound: 2-Oxobutanoate => (S)-2-Aceto-2-hydroxybutanoate. Pyruvate + 2-Oxobutanoate <=> (S)-2-Aceto-2-hydroxybutanoate + CO2 (R08648, EC 2.2.1.6). Catalysed by acetolactate synthase I/II/III large subunit: H9L09_16320; acetolactate synthase I/III small subunit: ilvN.
Step 7: (S)-2-Aceto-2-hydroxybutanoate <=> (R)-3-Hydroxy-3-methyl-2-oxopentanoate (R05069, EC 1.1.1.86). Catalysed by ketol-acid reductoisomerase: ilvC.
Step 8: (R)-3-Hydroxy-3-methyl-2-oxopentanoate <=> (R)-2,3-Dihydroxy-3-methylpentanoate. (R)-2,3-Dihydroxy-3-methylpentanoate + NADP+ <=> (R)-3-Hydroxy-3-methyl-2-oxopentanoate + NADPH + H+ (R05068, EC 1.1.1.86). Catalysed by ketol-acid reductoisomerase: ilvC.
Step 9: (R)-2,3-Dihydroxy-3-methylpentanoate => (S)-3-Methyl-2-oxopentanoic acid. Reaction R05070. No gene is listed for this step.
Step 10: (S)-3-Methyl-2-oxopentanoic acid => L-Isoleucine. L-Isoleucine + 2-Oxoglutarate <=> (S)-3-Methyl-2-oxopentanoic acid + L-Glutamate (R02199, EC 2.6.1.42). Catalysed by branched-chain amino acid aminotransferase: H9L09_16375, H9L09_18850, H9L09_19100.

Reaction sequence 3 (genes listed for only part of it):
Step 1: Pyruvate => (R)-2-Methylmalate. Reaction R07399. No gene is listed for this step.
Step 2: (R)-2-Methylmalate => 2-Methylmaleate. (R)-2-Methylmalate <=> 2-Methylmaleate + H2O (R03896, EC 4.2.1.35). Catalysed by 3-isopropylmalate/(R)-2-methylmalate dehydratase large subunit: leuC; 3-isopropylmalate/(R)-2-methylmalate dehydratase small subunit: leuD.
Step 3: 2-Methylmaleate => D-erythro-3-Methylmalate. 2-Methylmaleate + H2O <=> D-erythro-3-Methylmalate (R03898, EC 4.2.1.35). Catalysed by 3-isopropylmalate/(R)-2-methylmalate dehydratase large subunit: leuC; 3-isopropylmalate/(R)-2-methylmalate dehydratase small subunit: leuD.
Step 4: D-erythro-3-Methylmalate => 2-Oxobutanoate. 2-Oxobutanoate + CO2 + NADH + H+ <=> D-erythro-3-Methylmalate + NAD+ (R00994, EC 1.1.1.85). Catalysed by 3-isopropylmalate dehydrogenase: H9L09_16370.

Further reactions:
- L-Threonine => 2-Oxobutanoate. L-Threonine <=> 2-Oxobutanoate + Ammonia (R00996, EC 4.3.1.19). Catalysed by threonine dehydratase: H9L09_04715, H9L09_13850.
- L-Leucine <=> 4-Methyl-2-oxopentanoate. L-Leucine + 2-Oxoglutarate <=> 4-Methyl-2-oxopentanoate + L-Glutamate (R01090, EC 2.6.1.42). Catalysed by branched-chain amino acid aminotransferase: H9L09_16375, H9L09_18850, H9L09_19100.

Name of this pathway: Valine, leucine and isoleucine biosynthesis - Nocardioides mesophilus
KEGG pathway nmes00290
Class: Metabolism > Amino acid metabolism

Modules complete in this genome:
- Leucine biosynthesis, 2-oxoisovalerate => 2-oxoisocaproate (M00432)
